RNA biosynthesis > RNA polymerase III-dependent transcription > TFIIIe transcription factor complex > component RPC31
Micromonas commoda, MapMan bin assignment (PLAZA 5.0)

Identifier: 15.4.5.3
Parent bin: RNA biosynthesis > RNA polymerase III-dependent transcription > TFIIIe transcription factor complex

Genes assigned to this bin (1):
- MCO14G502
